One subsystem of AGORA2 Haemophilus influenzae 477, a genome-scale metabolic model of Haemophilus influenzae 477, version 2.01: 58 reactions and 24 genes.
Reactions are grouped by the subsystem they have in other AGORA2 strains.

1. 2,3-Cyclic UMP 3-nucleotidohydrolase, EC 3.1.4.16
   2,3-cyclic UMP(1-) + H2O → 3-UMP(2-) + H+  (cytoplasm)
   Genes: Haemophilus_influenzae_477__.RAST.CDS.1682

2. 2,3-Cyclic CMP 3-nucleotidohydrolase, EC 3.1.4.16
   2,3-Cyclic CMP + H2O → 3-cmp + H+  (cytoplasm)
   Genes: Haemophilus_influenzae_477__.RAST.CDS.1682

3. 2,3-Cyclic AMP 3-nucleotidohydrolase, EC 3.1.4.16
   2,3-Cyclic AMP + H2O → 3-AMP(2-) + H+  (cytoplasm)
   Genes: Haemophilus_influenzae_477__.RAST.CDS.1682

4. 2,3-Cyclic GMP 3-nucleotidohydrolase, EC 3.1.4.16
   2,3-Cyclic GMP + H2O → 3-GMP + H+  (cytoplasm)
   Genes: Haemophilus_influenzae_477__.RAST.CDS.1682

5. Adenylate Kinase, EC 2.7.4.3
   AMP + ATP ⇌ 2 ADP  (cytoplasm)
   Genes: Haemophilus_influenzae_477__.RAST.CDS.1375

6. adenylate kinase (Inorganic triphosphate), EC 2.7.4.3
   AMP + triphosphate(5-) ⇌ ADP + Diphosphate  (cytoplasm)
   Genes: Haemophilus_influenzae_477__.RAST.CDS.1375

7. Adenylate Cyclase, EC 4.6.1.1
   ATP → 3,5-cyclic AMP(1-) + Diphosphate  (cytoplasm)
   Genes: Haemophilus_influenzae_477__.RAST.CDS.1019 or Haemophilus_influenzae_477__.RAST.CDS.59 or Haemophilus_influenzae_477__.RAST.CDS.59 or Haemophilus_influenzae_477__.RAST.CDS.1019

8. ADPribose Diphosphatase, EC 3.6.1.13
   ADPribose + H2O → AMP + 2 H+ + alpha-D-Ribose 5-phosphate  (cytoplasm)
   Genes: Haemophilus_influenzae_477__.RAST.CDS.1495

9. Adenylosuccinate Synthase, EC 6.3.4.4
   L-aspartate + GTP + IMP → N6-(1,2-Dicarboxyethyl)-AMP + GDP + 2 H+ + phosphate  (cytoplasm)
   Genes: Haemophilus_influenzae_477__.RAST.CDS.517

10. Ap4A hydrolase, EC 3.6.1.41
   P(1),P(4)-bis(5-adenosyl) tetraphosphate(4-) + H2O → 2 ADP + 2 H+  (cytoplasm)
   Genes: Haemophilus_influenzae_477__.RAST.CDS.1651

11. 3, 5-Bisphosphate Nucleotidase, EC 3.1.3.7, 3.1.3.97
   H2O + adenosine 3,5-bismonophosphate(4-) → AMP + phosphate  (cytoplasm)
   Genes: Haemophilus_influenzae_477__.RAST.CDS.1657

12. ATPcytidine 5-Phosphotransferase, EC 2.7.1.213, 2.7.1.48
   ATP + Cytidine → ADP + CMP + H+  (cytoplasm)
   Genes: Haemophilus_influenzae_477__.RAST.CDS.1150

13. cytidine kinase (GTP), EC 2.7.1.213, 2.7.1.48
   Cytidine + GTP → CMP + GDP + H+  (cytoplasm)
   Genes: Haemophilus_influenzae_477__.RAST.CDS.1150

14. Cytidylate Kinase (CMP), EC 2.7.4.14, 2.7.4.25
   ATP + CMP ⇌ ADP + CDP  (cytoplasm)
   Genes: Haemophilus_influenzae_477__.RAST.CDS.443

15. Nucleoside-Diphosphate Kinase (ATP:CDP), EC 2.7.4.6
   ATP + CDP ⇌ ADP + CTP  (cytoplasm)
   Genes: Haemophilus_influenzae_477__.RAST.CDS.850

16. dCTP deaminase, EC 3.5.4.13
   CTP + H2O + H+ → Ammonium + UTP  (cytoplasm)
   Genes: Haemophilus_influenzae_477__.RAST.CDS.1151

17. CTP Synthase (NH3), EC 6.3.4.2
   ATP + Ammonium + UTP → ADP + CTP + 2 H+ + phosphate  (cytoplasm)
   Genes: Haemophilus_influenzae_477__.RAST.CDS.670

18. ribonucleoside-triphosphate reductase (CTP), EC 1.17.4.2
   CTP + Reduced thioredoxin → dCTP + H2O + Oxidized thioredoxin  (cytoplasm)
   Genes: Haemophilus_influenzae_477__.RAST.CDS.1104

19. dCTP deaminase, EC 3.5.4.13
   dCTP + H2O + H+ → dUTP + Ammonium  (cytoplasm)
   Genes: Haemophilus_influenzae_477__.RAST.CDS.1151

20. Nucleoside-Diphosphate Kinase (ATP:dUDP), EC 2.7.4.6
   ATP + dUDP ⇌ ADP + dUTP  (cytoplasm)
   Genes: Haemophilus_influenzae_477__.RAST.CDS.850

21. Nucleoside-Diphosphate Kinase (ATP:dCDP), EC 2.7.4.6
   ATP + dCDP ⇌ ADP + dCTP  (cytoplasm)
   Genes: Haemophilus_influenzae_477__.RAST.CDS.850

22. UTPcytidine 5-phosphotransferase, EC 2.7.1.48
   Cytidine + UTP → CMP + H+ + UDP  (cytoplasm)
   Genes: Haemophilus_influenzae_477__.RAST.CDS.1150

23. Nucleoside-Diphosphate Kinase (ATP:UDP), EC 2.7.4.6
   ATP + UDP ⇌ ADP + UTP  (cytoplasm)
   Genes: Haemophilus_influenzae_477__.RAST.CDS.850

24. ribonucleoside-triphosphate reductase (UTP), EC 1.17.4.2
   Reduced thioredoxin + UTP → dUTP + H2O + Oxidized thioredoxin  (cytoplasm)
   Genes: Haemophilus_influenzae_477__.RAST.CDS.1104

25. Ribonucleoside-Diphosphate Reductase (CDP), EC 1.17.4.1
   CDP + Reduced thioredoxin → dCDP + H2O + Oxidized thioredoxin  (cytoplasm)
   Genes: Haemophilus_influenzae_477__.RAST.CDS.456 or Haemophilus_influenzae_477__.RAST.CDS.455

26. Cytidylate Kinase (dCMP), EC 2.7.4.13, 2.7.4.14, 2.7.4.25
   ATP + dCMP ⇌ ADP + dCDP  (cytoplasm)
   Genes: Haemophilus_influenzae_477__.RAST.CDS.443

27. Deoxyguanylate Kinase (dGMP:ATP), EC 2.7.4.12, 2.7.4.13, 2.7.4.8
   ATP + dGMP ⇌ ADP + dGDP  (cytoplasm)
   Genes: Haemophilus_influenzae_477__.RAST.CDS.1028

28. Nucleoside-Diphosphate Kinase (ATP:dGDP), EC 2.7.4.6
   ATP + dGDP ⇌ ADP + dGTP  (cytoplasm)
   Genes: Haemophilus_influenzae_477__.RAST.CDS.850

29. Deoxyuridine Kinase (ATP:Deoxyuridine), EC 2.7.1.145, 2.7.1.21
   ATP + Deoxyuridine → ADP + dUMP + H+  (cytoplasm)
   Genes: Haemophilus_influenzae_477__.RAST.CDS.1624

30. Thymidylate Synthase, EC 2.1.1.45
   dUMP + 5,10-Methylenetetrahydrofolate → 7,8-Dihydrofolate + dTMP  (cytoplasm)
   Genes: Haemophilus_influenzae_477__.RAST.CDS.819

31. DTMP Kinase, EC 2.7.4.12, 2.7.4.13, 2.7.4.9
   ATP + dTMP → ADP + dTDP  (cytoplasm)
   Genes: Haemophilus_influenzae_477__.RAST.CDS.1556

32. Nucleoside-Diphosphate Kinase (ATP:dTDP), EC 2.7.4.6
   ATP + dTDP ⇌ ADP + dTTP  (cytoplasm)
   Genes: Haemophilus_influenzae_477__.RAST.CDS.850

33. Deoxyuridine Phosphorylase, EC 2.4.2.1, 2.4.2.2, 2.4.2.3, 2.4.2.4
   Deoxyuridine + phosphate ⇌ 2-Deoxy-D-ribose 1-phosphate + uracil  (cytoplasm)
   Genes: Haemophilus_influenzae_477__.RAST.CDS.1613

34. IMP Dehydrogenase, EC 1.1.1.205
   H2O + IMP + NAD+ → H+ + NADH + Xanthosine 5-phosphate  (cytoplasm)
   Genes: Haemophilus_influenzae_477__.RAST.CDS.1244

35. GMP Synthase, EC 6.3.5.2
   ATP + L-glutamine + H2O + Xanthosine 5-phosphate → AMP + L-glutamate + GMP + 2 H+ + Diphosphate  (cytoplasm)

36. Guanylate Kinase (GMP:ATP), EC 2.7.4.8
   ATP + GMP ⇌ ADP + GDP  (cytoplasm)
   Genes: Haemophilus_influenzae_477__.RAST.CDS.1028

37. guanylate kinase (GMPdATP), EC 2.7.4.8
   dATP + GMP ⇌ dADP + GDP  (cytoplasm)
   Genes: Haemophilus_influenzae_477__.RAST.CDS.1028

38. Nucleoside-Diphosphate Kinase (ATP:dADP), EC 2.7.4.6
   ATP + dADP ⇌ ADP + dATP  (cytoplasm)
   Genes: Haemophilus_influenzae_477__.RAST.CDS.850

39. ATP:AMP Phosphotransferase Ec:2.7.4.11
   ATP + dAMP(2-) ⇌ ADP + dADP  (cytoplasm)
   Genes: Haemophilus_influenzae_477__.RAST.CDS.1375

40. 5-Nucleotidase (GMP), EC 3.1.3.5
   GMP + H2O → Guanosine + phosphate  (cytoplasm)
   Genes: Haemophilus_influenzae_477__.RAST.CDS.1225

41. 5-Nucleotidase (XMP), EC 3.1.3.5
   H2O + Xanthosine 5-phosphate → phosphate + xanthosine  (cytoplasm)
   Genes: Haemophilus_influenzae_477__.RAST.CDS.1225

42. Purine-Nucleoside Phosphorylase (Xanthosine), EC 2.4.2.-, 2.4.2.1
   phosphate + xanthosine ⇌ alpha-D-Ribose 1-phosphate + Xanthine  (cytoplasm)
   Genes: Haemophilus_influenzae_477__.RAST.CDS.1613

43. Purine-Nucleoside Phosphorylase (Adenosine), EC 2.4.2.1
   Adenosine + phosphate ⇌ Adenine + alpha-D-Ribose 1-phosphate  (cytoplasm)
   Genes: Haemophilus_influenzae_477__.RAST.CDS.1613

44. Nucleoside-Diphosphate Kinase (ATP:GDP), EC 2.7.4.6
   ATP + GDP ⇌ ADP + GTP  (cytoplasm)
   Genes: Haemophilus_influenzae_477__.RAST.CDS.850

45. 5-Nucleotidase (dAMP), EC 3.1.3.5, 3.1.3.89
   dAMP(2-) + H2O → 2-deoxyadenosine + phosphate  (cytoplasm)
   Genes: Haemophilus_influenzae_477__.RAST.CDS.1225

46. 5-Nucleotidase (AMP), EC 3.1.3.5
   AMP + H2O → Adenosine + phosphate  (cytoplasm)
   Genes: Haemophilus_influenzae_477__.RAST.CDS.1225

47. 5-Nucleotidase (dGMP), EC 3.1.3.5, 3.1.3.89
   dGMP + H2O → Deoxyguanosine + phosphate  (cytoplasm)
   Genes: Haemophilus_influenzae_477__.RAST.CDS.1225

48. guanosine-3,5-bis(diphosphate) 3-diphosphatase, EC 3.1.7.2
   H2O + Guanosine 3,5-bis(diphosphate) → GDP + Diphosphate  (cytoplasm)
   Genes: Haemophilus_influenzae_477__.RAST.CDS.1026

49. Ribonucleoside-Diphosphate Reductase (ADP), EC 1.17.4.1
   ADP + Reduced thioredoxin → dADP + H2O + Oxidized thioredoxin  (cytoplasm)
   Genes: Haemophilus_influenzae_477__.RAST.CDS.456 or Haemophilus_influenzae_477__.RAST.CDS.455

50. Ribonucleoside-Diphosphate Reductase (GDP), EC 1.17.4.1
   GDP + Reduced thioredoxin → dGDP + H2O + Oxidized thioredoxin  (cytoplasm)
   Genes: Haemophilus_influenzae_477__.RAST.CDS.456 or Haemophilus_influenzae_477__.RAST.CDS.455

51. Ribonucleoside-Diphosphate Reductase (UDP), EC 1.17.4.1
   Reduced thioredoxin + UDP → dUDP + H2O + Oxidized thioredoxin  (cytoplasm)
   Genes: Haemophilus_influenzae_477__.RAST.CDS.456 or Haemophilus_influenzae_477__.RAST.CDS.455

52. ribonucleoside-triphosphate reductase (ATP), EC 1.17.4.2
   ATP + Reduced thioredoxin → dATP + H2O + Oxidized thioredoxin  (cytoplasm)
   Genes: Haemophilus_influenzae_477__.RAST.CDS.1104

53. ribonucleoside-triphosphate reductase (GTP), EC 1.17.4.2
   GTP + Reduced thioredoxin → dGTP + H2O + Oxidized thioredoxin  (cytoplasm)
   Genes: Haemophilus_influenzae_477__.RAST.CDS.1104

54. Sulfate Adenylyltransferase, EC 2.7.7.4
   ATP + H+ + sulfate → 5-adenylyl sulfate(2-) + Diphosphate  (cytoplasm)

55. Thymidine Kinase (ATP:Thymidine), EC 2.7.1.145, 2.7.1.21
   ATP + Thymidine → ADP + dTMP + H+  (cytoplasm)
   Genes: Haemophilus_influenzae_477__.RAST.CDS.1624

56. uridylate kinase (UMP), EC 2.7.4.22
   ATP + UMP → ADP + UDP  (cytoplasm)

57. ITPcytidine 5-phosphotransferase, EC 2.7.4.14
   Cytidine + ITP(3-) → CMP + H+ + IDP(3-)  (cytoplasm)
   Genes: Haemophilus_influenzae_477__.RAST.CDS.443

58. Nucleoside-Diphosphate Kinase (ATP:IDP), EC 2.7.4.6
   ATP + IDP(3-) ⇌ ADP + ITP(3-)  (cytoplasm)
   Genes: Haemophilus_influenzae_477__.RAST.CDS.850

Subsystem: Nucleotide interconversion